MapMan bin: RNA processing > RNA editing > adenosine deamination > TAD2-TAD3 tRNA adenosine deaminase complex
Species: Arabidopsis thaliana
Database: MapMan bin assignment (Mercator4 X4, Ensembl Plants 39)
Identifier: 16.6.1.1
Parent bin: RNA processing > RNA editing > adenosine deamination
Child terms with annotated genes: RNA processing > RNA editing > adenosine deamination > TAD2-TAD3 tRNA adenosine deaminase complex > TAD2 component (1); RNA processing > RNA editing > adenosine deamination > TAD2-TAD3 tRNA adenosine deaminase complex > TAD3 component (1)

RNA processing > RNA editing > adenosine deamination > TAD2-TAD3 tRNA adenosine deaminase complex > TAD2 component (1):
emb2191

RNA processing > RNA editing > adenosine deamination > TAD2-TAD3 tRNA adenosine deaminase complex > TAD3 component (1):
EMB2820
